# Protein modification > phosphorylation > protein kinase (WEE)

Organism: Brachypodium distachyon
Source: MapMan bin assignment (PLAZA 5.0)

Genes assigned to this bin (1):
- LOC100836463 (wee1-like protein kinase)

Identifier: 18.4.19
Parent bin: Protein modification > phosphorylation
